One subsystem of AGORA2 Scardovia inopinata F0304, a genome-scale metabolic model of Scardovia inopinata F0304, version 2.01: 4 reactions and 4 genes.

1. Adenine Phosphoribosyltransferase, EC 2.4.2.7, 2.4.2.8
   Adenine + 5-Phospho-alpha-D-ribose 1-diphosphate => AMP + Diphosphate  (cytosol)
   Genes: g.2728.peg.1044

2. Guanine Phosphoribosyltransferase, EC 2.4.2.22, 2.4.2.7, 2.4.2.8
   Guanine + 5-Phospho-alpha-D-ribose 1-diphosphate => GMP + Diphosphate  (cytosol)
   Genes: g.2728.peg.975

3. Hypoxanthine Phosphoribosyltransferase (Hypoxanthine), EC 2.4.2.8
   Hypoxanthine + 5-Phospho-alpha-D-ribose 1-diphosphate => IMP + Diphosphate  (cytosol)
   Genes: g.2728.peg.975

4. uracil phosphoribosyltransferase, EC 2.4.2.9
   5-Phospho-alpha-D-ribose 1-diphosphate + uracil => Diphosphate + UMP  (cytosol)
   Genes: unknown gene and (g.2728.peg.617 or g.2728.peg.762)

Subsystem: Nucleotide salvage pathway